Pathway: Exopolysaccharide biosynthesis - Mariluticola halotolerans
KEGG pathway mhar00543
Organism: Mariluticola halotolerans (Prokaryotes > Bacteria > Alphaproteobacteria > Mariluticola)
Genes are placed on KEGG's reference pathway by orthology. The organism may not use every step.
Class: Metabolism > Glycan biosynthesis and metabolism

Extracellular polysaccharides or exopolysaccharides (EPS) are diverse macromolecules synthesized by microorganisms and secreted into the surrounding environment. Major parts of biofilms for bacterial communities are formed by exopolysaccharides, such as colonic acid, alginate, Psl polysaccharide, poly-N-acetyl-glucosamine and vibrio polysaccharide. Other examples of EPSs include amylovoran and stewartan in plant-pathogenic bacteria, as well as industrially used xanthan.

Genes:
  cysE (L1P08_04990): serine O-acetyltransferase [K00640; EC 2.3.1.30]
